Organism: Imhoffiella purpurea. Proteins placed by automatic annotation (unreviewed entries).

Sub-pathway: (S)-tetrahydrodipicolinate from L-aspartate
Step 1 of 4: aspartate kinase (EC 2.7.2.4). Genes: D779_0447 (W9W150)
  L-aspartate + ATP = 4-phospho-L-aspartate + ADP [RHEA:23776]
Step 2 of 4: aspartate-semialdehyde dehydrogenase (EC 1.2.1.11). Genes: asd (D779_2222, W9V570)
  L-aspartate 4-semialdehyde + phosphate + NADP(+) = 4-phospho-L-aspartate + NADPH + H(+) [RHEA:24284]
Step 3 of 4: 4-hydroxy-tetrahydrodipicolinate synthase (EC 4.3.3.7). Genes: dapA (D779_2045, W9V659)
  L-aspartate 4-semialdehyde + pyruvate = (2S,4S)-4-hydroxy-2,3,4,5-tetrahydrodipicolinate + H2O + H(+) [RHEA:34171]
Step 4 of 4: 4-hydroxy-tetrahydrodipicolinate reductase (EC 1.17.1.8). Genes: dapB (D779_2923, W9VDY3)
  (S)-2,3,4,5-tetrahydrodipicolinate + NAD(+) + H2O = (2S,4S)-4-hydroxy-2,3,4,5-tetrahydrodipicolinate + NADH + H(+) [RHEA:35323]
  (S)-2,3,4,5-tetrahydrodipicolinate + NADP(+) + H2O = (2S,4S)-4-hydroxy-2,3,4,5-tetrahydrodipicolinate + NADPH + H(+) [RHEA:35331]

Sub-pathway: LL-2,6-diaminopimelate from (S)-tetrahydrodipicolinate (succinylase route)
Step 1 of 3: 2,3,4,5-tetrahydropyridine-2,6-dicarboxylate N-succinyltransferase (EC 2.3.1.117). Genes: dapD (D779_3218, W9VU29)
  (S)-2,3,4,5-tetrahydrodipicolinate + succinyl-CoA + H2O = (S)-2-succinylamino-6-oxoheptanedioate + CoA [RHEA:17325]
Step 3 of 3: succinyl-diaminopimelate desuccinylase (EC 3.5.1.18). Genes: dapE (D779_3220, W9VCV6)
  N-succinyl-(2S,6S)-2,6-diaminopimelate + H2O = (2S,6S)-2,6-diaminopimelate + succinate [RHEA:22608]

Sub-pathway: DL-2,6-diaminopimelate from LL-2,6-diaminopimelate
Step 1 of 1: diaminopimelate epimerase (EC 5.1.1.7). Genes: dapF (D779_3725, W9V1V2)
  (2S,6S)-2,6-diaminopimelate = meso-2,6-diaminopimelate [RHEA:15393]

Sub-pathway: L-lysine from DL-2,6-diaminopimelate
Step 1 of 1: diaminopimelate decarboxylase (EC 4.1.1.20). Genes: lysA (D779_3727, W9VSX1)
  meso-2,6-diaminopimelate + H(+) = L-lysine + CO2 [RHEA:15101]

Pathway: L-lysine biosynthesis via DAP pathway (amino-acid biosynthesis) in Imhoffiella purpurea.
